Pathway: Glycerophospholipid metabolism - Pullulanibacillus sp. KACC 23026
KEGG pathway puk00564
Organism: Pullulanibacillus sp. KACC 23026 (Prokaryotes > Bacteria > Bacilli > Pullulanibacillus)
The steps and any description are KEGG's general ones. This genome's genes are matched to them by orthology.
Class: Metabolism > Lipid metabolism

[Reactions]
- Phosphatidate => CDP-diacylglycerol. CTP + Phosphatidate <=> Diphosphate + CDP-diacylglycerol (R01799, EC 2.7.7.41). Catalysed by phosphatidate cytidylyltransferase: PU629_15705.
- 1,2-Diacyl-sn-glycerol => Phosphatidate. ATP + 1,2-Diacyl-sn-glycerol <=> ADP + Phosphatidate (R02240, EC 2.7.1.107). Catalysed by diacylglycerol kinase (ATP): PU629_20085.
- Phosphatidylcholine => Choline phosphate + 1,2-Diacyl-sn-glycerol. Phosphatidylcholine + H2O <=> 1,2-Diacyl-sn-glycerol + Choline phosphate (R01312, EC 3.1.4.3). Catalysed by phospholipase C: PU629_21580.
- sn-Glycero-3-phosphocholine => sn-Glycerol 3-phosphate + Choline. sn-Glycero-3-phosphocholine + H2O <=> Choline + sn-Glycerol 3-phosphate (R01030, EC 3.1.4.46). Catalysed by glycerophosphoryl diester phosphodiesterase: PU629_03855, PU629_08370.
- sn-Glycerol 3-phosphate <=> Glycerone phosphate. sn-Glycerol 3-phosphate + NAD+ <=> Glycerone phosphate + NADH + H+ (R00842, EC 1.1.1.94). Catalysed by glycerol-3-phosphate dehydrogenase (NAD(P)+): PU629_14580.
- 1-Acyl-sn-glycerol 3-phosphate => Phosphatidate. Phosphatidate + CoA <=> 1-Acyl-sn-glycerol 3-phosphate + Acyl-CoA (R02241, EC 2.3.1.51). Catalysed by 1-acyl-sn-glycerol-3-phosphate acyltransferase: PU629_14620.
- sn-Glycerol 1-phosphate => Heptaprenylglyceryl phosphate. sn-Glycerol 1-phosphate + all-trans-Heptaprenyl diphosphate <=> Heptaprenylglyceryl phosphate + Diphosphate (R12699, EC 2.5.1.-). Catalysed by heptaprenylglyceryl phosphate synthase: PU629_20170.
- Heptaprenylglycerol => Diacetylheptaprenylglycerol. Heptaprenylglycerol + 2 Acetyl-CoA <=> Diacetylheptaprenylglycerol + 2 CoA (R12701, EC 2.3.1.-). Catalysed by heptaprenylglycerol acetyltransferase: PU629_04375.
- sn-Glycerol 3-phosphate <=> Glycerone phosphate. sn-Glycerol 3-phosphate + NADP+ <=> Glycerone phosphate + NADPH + H+ (R00844, EC 1.1.1.94). Catalysed by glycerol-3-phosphate dehydrogenase (NAD(P)+): PU629_14580.
- sn-Glycerol 3-phosphate <=> Glycerone phosphate. sn-Glycerol 3-phosphate + FAD <=> Glycerone phosphate + FADH2 (R00848, EC 1.1.5.3). Catalysed by glycerol-3-phosphate dehydrogenase: PU629_05465.
- sn-Glycerol 3-phosphate => CDP-glycerol. CTP + sn-Glycerol 3-phosphate <=> Diphosphate + CDP-glycerol (R00856, EC 2.7.7.39). Catalysed by glycerol-3-phosphate cytidylyltransferase: tagD (PU629_01900), PU629_15270.
- sn-Glycerol 3-phosphate => 1-Acyl-sn-glycerol 3-phosphate. Acyl phosphate + sn-Glycerol 3-phosphate <=> 1-Acyl-sn-glycerol 3-phosphate + Orthophosphate (R12241, EC 2.3.1.275). Catalysed by acyl phosphate:glycerol-3-phosphate acyltransferase: plsY (PU629_14585).
- Phosphatidylethanolamine => Ethanolamine phosphate + 1,2-Diacyl-sn-glycerol. Phosphatidylethanolamine + H2O <=> 1,2-Diacyl-sn-glycerol + Ethanolamine phosphate (R02052, EC 3.1.4.3). Catalysed by phospholipase C: PU629_21580.
- sn-Glycero-3-phosphoethanolamine => Ethanolamine + sn-Glycerol 3-phosphate. sn-Glycero-3-phosphoethanolamine + H2O <=> Ethanolamine + sn-Glycerol 3-phosphate (R01470, EC 3.1.4.46). Catalysed by glycerophosphoryl diester phosphodiesterase: PU629_03855, PU629_08370.
- 2-Acyl-sn-glycero-3-phosphoethanolamine => Phosphatidylethanolamine. Acyl-[acyl-carrier protein] + 2-Acyl-sn-glycero-3-phosphoethanolamine <=> Acyl-carrier protein + Phosphatidylethanolamine (R04864, EC 2.3.1.40). Catalysed by acyl-[acyl-carrier-protein]-phospholipid O-acyltransferase / long-chain-fatty-acid--[acyl-carrier-protein] ligase: PU629_10870.
- CDP-diacylglycerol => Phosphatidylglycerophosphate. CDP-diacylglycerol + sn-Glycerol 3-phosphate <=> CMP + Phosphatidylglycerophosphate (R01801, EC 2.7.8.5). Catalysed by CDP-diacylglycerol---glycerol-3-phosphate 3-phosphatidyltransferase: pgsA (PU629_15510).
- Phosphatidylglycerophosphate => Phosphatidylglycerol. Phosphatidylglycerophosphate + H2O <=> Phosphatidylglycerol + Orthophosphate (R02029, EC 3.1.3.27). Catalysed by phosphatidylglycerophosphatase B: PU629_21250.
- Phosphatidylglycerol => 1,2-Diacyl-sn-glycerol + 1,2-Diacyl-sn-glycerol. Phosphatidylglycerol + H2O <=> 1,2-Diacyl-sn-glycerol + sn-Glycerol 3-phosphate (R02027, EC 3.1.4.3). Catalysed by phospholipase C: PU629_21580.
- Phosphatidylglycerol => Cardiolipin. 2 Phosphatidylglycerol <=> Cardiolipin + Glycerol (R07390, EC 2.7.8.-). Catalysed by cardiolipin synthase A/B: cls (PU629_01600), cls (PU629_17575).

[Other genes on the map]
- PU629_05620: alpha/beta hydrolase [K01048; EC 3.1.1.5]
